A KEGG organism pathway
Organism: Bos javanicus (banteng) (Eukaryotes > Animals > Mammals > Artiodactyla)
Derived from the reference map by orthology, which does not show that the pathway is active here.
Only part of this genome's gene assignments is listed here.

## Genes
* SENP2 (133245876): sentrin-specific protease 2 (axin associating molecule) [K03345; EC 3.4.22.68]
* NMD3 (133247766): 60S ribosomal export protein NMD3 [K07562]
* TPR (133228104): nucleoprotein TPR [K09291]
* UBE2I (133238070): ubiquitin-conjugating enzyme E2 I [K10577]
* 133256086: small ubiquitin-related modifier 1-like [K12160]
* DDX39B (133236881): ATP-dependent RNA helicase UAP56/SUB2 [K12812; EC 5.6.2.7]
* ACIN1 (133255824): apoptotic chromatin condensation inducer in the nucleus [K12875]
* MAGOH (133244568): protein mago nashi [K12877]
* MAGOHB (133248104): protein mago nashi [K12877]
* THOC1 (133237598): THO complex subunit 1 [K12878]
* THOC2 (133243044): THO complex subunit 2 [K12879]
* 133248237: THO complex subunit 2 [K12879]
* THOC3 (133255554): THO complex subunit 3 [K12880]
* ALYREF (133232740): THO complex subunit 4 [K12881]
* NCBP1 (133252796): nuclear cap-binding protein subunit 1 [K12882]
* EIF4A3 (133232791): ATP-dependent RNA helicase [K13025; EC 5.6.2.7]
* SNUPN (133234353): snurportin-1 [K13151]
* SRRM1 (133233155): serine/arginine repetitive matrix protein 1 [K13171]
* THOC5 (133229057): THO complex subunit 5 [K13174]
* THOC6 (133238154): THO complex subunit 6 [K13175]
* THOC7 (133235258): THO complex subunit 7 [K13176]
* SEC13 (133235512): protein transport protein SEC13 [K14004]
* NXT2 (133243031): NTF2-related export protein 1/2 [K14285]
* NXT1 (133259205): NTF2-related export protein 1/2 [K14285]
* XPOT (133247595): exportin-T [K14288]
* XPO5 (133236308): exportin-5 [K14289]
* XPO1 (133257187): exportin-1 [K14290]
* PHAX (133250995): phosphorylated adapter RNA export protein [K14291]
* PYM1 (133247728): partner of Y14 and mago [K14294]
* NUP50 (133248519): nuclear pore complex protein Nup50 [K14295]
* NUP153 (133236652): nuclear pore complex protein Nup153 [K14296]
* NUP133 (133240272): nuclear pore complex protein Nup133 [K14300]
* NUP107 (133247569): nuclear pore complex protein Nup107 [K14301]
* NUP160 (133227072): nuclear pore complex protein Nup160 [K14303]
* NUP85 (133232881): nuclear pore complex protein Nup85 [K14304]
* NUP62 (133230966): nuclear pore complex protein Nup62 [K14306]
* NUP58 (133258398): nucleoporin p58/p45 [K14307]
* 133241741: nuclear pore complex protein Nup54 [K14308]
* NUP54 (133249734): nuclear pore complex protein Nup54 [K14308]
* NUP93 (133230207): nuclear pore complex protein Nup93 [K14309]
* NUP188 (133257606): nuclear pore complex protein Nup188 [K14311]
* NUP155 (133233665): nuclear pore complex protein Nup155 [K14312]
* NUP210 (133235577): nuclear pore complex protein Nup210 [K14314]
* NUP210L (133240265): nuclear pore complex protein Nup210 [K14314]
* NDC1 (133244557): nucleoporin NDC1 [K14315]
* POM121L2 (133236955): nuclear pore complex protein Nup121 [K14316]
* POM121C (133238621): nuclear pore complex protein Nup121 [K14316]
* RANGAP1 (133248441): Ran GTPase-activating protein 1 [K14319]
* CASC3 (133232372): protein CASC3 [K14323]
* RNPS1 (133238122): RNA-binding protein with serine-rich domain 1 [K14325]
* 133251931: RNA-binding protein with serine-rich domain 1 [K14325]
* UPF1 (133250356): regulator of nonsense transcripts 1 [K14326; EC 5.6.2.5, 5.6.2.3]
* UPF2 (133258952): regulator of nonsense transcripts 2 [K14327]
* UPF3B (133242400): regulator of nonsense transcripts 3 [K14328]
* UPF3A (133258667): regulator of nonsense transcripts 3 [K14328]
* KPNA6 (133231072): importin subunit alpha-6/7 [K15042]
* KPNA5 (133253802): importin subunit alpha-6/7 [K15042]
* KPNA2 (133232661): importin subunit alpha-1/8 [K15043]
* KPNA7 (133238308): importin subunit alpha-1/8 [K15043]
* 133255291: importin subunit alpha-1/8 [K15043]
* TNPO3 (133246399): transportin-3 [K15436]
* CSE1L (133259862): exportin-2 (importin alpha re-exporter) [K18423]
* 133229940: ATP-dependent RNA helicase DDX19A isoform X1 [K18655; EC 5.6.2.7]
* 133229943: ATP-dependent RNA helicase DDX19A [K18655; EC 5.6.2.7]
* GLE1 (133257593): nucleoporin GLE1 [K18723]
* TNPO2 (133250587): transportin-2 [K18727]
* TNPO1 (133233469): transportin-1 [K18752]
* IPO7 (133261956): importin-7 [K20223]
* IPO9 (133228238): importin-9 [K20224]
* TMEM33 (133249487): transmembrane protein 33 [K20724]
* KPNA4 (133247843): importin subunit alpha-4/3 [K23583]
* KPNA3 (133258245): importin subunit alpha-4/3 [K23583]
* KPNA1 (133240604): importin subunit alpha-5 [K23940]
* AHCTF1 (133227661): protein ELYS [K25129]
* XPO6 (133238424): exportin-6 [K25204]

This pathway is Nucleocytoplasmic transport - Bos javanicus (banteng).
KEGG pathway bjv03013
Class: Genetic Information Processing > Translation
